Nitrogen metabolism in Millionella massiliensis Marseille P3215
Subsystem of EMBL GEMs Millionella massiliensis Marseille P3215, a genome-scale metabolic model of Millionella massiliensis Marseille P3215. It holds 3 reactions and 1 gene.
The model file names no subsystems; reactions are grouped by the subsystem or pathway that their identifiers have in BiGG, VMH, KEGG or MetaCyc, so a group may be only a fragment of its pathway.

1. GLYCL 2 (GLYCL_2), EC 2.1.2.10
   CO2 + 5,10-Methylenetetrahydrofolate + NADH + Ammonium -> Glycine + NAD+ + 5,6,7,8-Tetrahydrofolate  (cytosol)
   Genes: WP_071135195.1

2. Nitrate reductase (Ubiquinol-8) (NO3R1bpp)
   Ubiquinol-8 [cytosol] + Nitrate [periplasm] -> Ubiquinone-8 [cytosol] + H2O [periplasm] + Nitrite [periplasm]

3. Nitrite Reductase (Ubiquinole-8, periplasm) (NTRIR3pp)
   3 Ubiquinol-8 [cytosol] + 2 H+ [periplasm] + Nitrite [periplasm] -> 3 Ubiquinone-8 [cytosol] + 2 H2O [periplasm] + Ammonium [periplasm]